Organism: Homo sapiens
Modification: phosphorylation
Evidence: text mining, prediction, high-throughput screens or automatic expansion of pathway diagrams; not curated as such by hand; the effect may be indirect

Proteins and sites reported downstream:
- TP53: Ser15 [REACH; PMID 21114963]

Upstream protein: MTX1
Protein name: Metaxin-1